Valine, leucine and isoleucine biosynthesis - Gardnerella vaginalis HMP9231
KEGG pathway gvh00290
Organism: Gardnerella vaginalis HMP9231 (Prokaryotes > Bacteria > Actinomycetota > Gardnerella)
Genes are placed on KEGG's reference pathway by orthology. The organism may not use every step.
Class: Metabolism > Amino acid metabolism

Reactions
- Pyruvate => (S)-2-Acetolactate. (S)-2-Acetolactate + CO2 <=> 2 Pyruvate (R00226, EC 2.2.1.6). Catalysed by acetolactate synthase I/II/III large subunit: HMPREF9231_0674.
- 3-Methyl-2-oxobutanoic acid => L-Valine. L-Valine + 2-Oxoglutarate <=> 3-Methyl-2-oxobutanoic acid + L-Glutamate (R01214, EC 2.6.1.42). Catalysed by branched-chain amino acid aminotransferase: ilvE (HMPREF9231_0841).
- 2-Oxobutanoate => (S)-2-Aceto-2-hydroxybutanoate. Pyruvate + 2-Oxobutanoate <=> (S)-2-Aceto-2-hydroxybutanoate + CO2 (R08648, EC 2.2.1.6). Catalysed by acetolactate synthase I/II/III large subunit: HMPREF9231_0674.
- (S)-3-Methyl-2-oxopentanoic acid => L-Isoleucine. L-Isoleucine + 2-Oxoglutarate <=> (S)-3-Methyl-2-oxopentanoic acid + L-Glutamate (R02199, EC 2.6.1.42). Catalysed by branched-chain amino acid aminotransferase: ilvE.
- 3-Methyl-2-oxobutanoic acid <=> L-Valine. L-Valine + Pyruvate <=> 3-Methyl-2-oxobutanoic acid + L-Alanine (R01215, EC 2.6.1.66). Catalysed by alanine-synthesizing transaminase: HMPREF9231_0108.
- L-Leucine <=> 4-Methyl-2-oxopentanoate. L-Leucine + 2-Oxoglutarate <=> 4-Methyl-2-oxopentanoate + L-Glutamate (R01090, EC 2.6.1.42). Catalysed by branched-chain amino acid aminotransferase: ilvE.
